Cytoskeleton organisation > microtubular network > microtubule Tubulin heterodimer formation > gamma-Tubulin Ring Complex (gamma-TuRC) > gamma tubulin component TUG1
Zostera marina, MapMan bin assignment (PLAZA 5.0)

Identifier: 20.1.2.1.1
Parent bin: Cytoskeleton organisation > microtubular network > microtubule Tubulin heterodimer formation > gamma-Tubulin Ring Complex (gamma-TuRC)

Genes assigned to this bin (1):
- Zosma05g25430
